Toll-like receptor signaling pathway - Cardiocondyla obscurior
KEGG pathway cobs04620
Organism: Cardiocondyla obscurior (Eukaryotes > Animals > Insects > Hymenoptera)
Projected from a reference pathway through KEGG orthologs, so not all of it need apply to this organism.
Only part of this genome's gene assignments is listed here.
Class: Organismal Systems > Immune system

Specific families of pattern recognition receptors are responsible for detecting microbial pathogens and generating innate immune responses. Toll-like receptors (TLRs) are membrane-bound receptors identified as homologs of Toll in Drosophila. Mammalian TLRs are expressed on innate immune cells, such as macrophages and dendritic cells, and respond to the membrane components of Gram-positive or Gram-negative bacteria. Pathogen recognition by TLRs provokes rapid activation of innate immunity by inducing production of proinflammatory cytokines and upregulation of costimulatory molecules. TLR signaling pathways are separated into two groups: a MyD88-dependent pathway that leads to the production of proinflammatory cytokines with quick activation of NF-{kappa}B and MAPK, and a MyD88-independent pathway associated with the induction of IFN-beta and IFN-inducible genes, and maturation of dendritic cells with slow activation of NF-{kappa}B and MAPK.

Interactions and regulation (reference wiring, genes placed by orthology):
- Key: -> activation, -| inhibition, => induced expression, =| repressed expression, --- binding, -+- dissociation, ..> indirect effect, -/- lost interaction, ... state change.
- Rac1/Mtl/139103321 [RAC1] -> Pi3k92e/Pi3k21b
- Pi3k92e/Pi3k21b -> Akt (indirect effect)
- Akt -> Rel (indirect effect)
- Myd88 -> Fadd; the complex of Pll + Tub
- Fadd -> Dredd
- the complex of Pll + Tub -> 139105443 [TRAF6]
- 139105443 [TRAF6] -> 139104879 [MAP3K7]
- 139104879 [MAP3K7] -> Ikkbeta; Lic; 139109320 [MAP2K4]/139103842 [MAP2K7] (phosphorylation)
- Ikkbeta phosphorylates Cact/139104232 [NFKBIA]
- Cact/139104232 [NFKBIA] -| Rel
- 139109320 [MAP2K4]/139103842 [MAP2K7] phosphorylates Bsk
- Bsk phosphorylates Jra
- Lic phosphorylates 139113274 [P38]
- 139113274 [P38] -> Jra
- Myd88 -> 139105443 [TRAF6]
- 139106721 [MAP3K7IP1] --- Tab2; 139104879 [MAP3K7]
- Ikkbeta -> Rel
- 139105443 [TRAF6] -> 139104879 [MAP3K7]
- Dsor1 phosphorylates Rl
- Rl -> Jra
- Myd88 -> Pll
- Tub --- 139105443 [TRAF6]
- Tub -> Pll (phosphorylation)

Genes:
- Pi3k92e (139113320): phosphatidylinositol-4,5-bisphosphate 3-kinase catalytic subunit alpha/beta/delta [K00922; EC 2.7.1.153]
- Fadd (139104853): FAS-associated death domain protein [K02373]
- Rel (139105142): nuclear factor NF-kappa-B p105 subunit [K02580]
- Pi3k21b (139103070): phosphoinositide-3-kinase regulatory subunit alpha/beta/delta [K02649]
- 139105443: TNF receptor-associated factor 6 [K03175; EC 2.3.2.27]
- Dsor1 (139111760): mitogen-activated protein kinase kinase 1 [K04368; EC 2.7.12.2]
- Rl (139101247): mitogen-activated protein kinase 1/3 [K04371; EC 2.7.11.24]
- Rac1 (139101888): Ras-related C3 botulinum toxin substrate 1 [K04392]
- 139103321: Ras-related C3 botulinum toxin substrate 1 [K04392]
- Mtl (139104584): Ras-related C3 botulinum toxin substrate 1 [K04392]
- Dredd (139107091): caspase 8 [K04398; EC 3.4.22.61]
- 139106721: TAK1-binding protein 1 [K04403]
- Tab2 (139109424): TAK1-binding protein 2 [K04404]
- 139104879: mitogen-activated protein kinase kinase kinase 7 [K04427; EC 2.7.11.25]
- 139109320: mitogen-activated protein kinase kinase 4 [K04430; EC 2.7.12.2]
- 139103842: mitogen-activated protein kinase kinase 7 [K04431; EC 2.7.12.2]
- Lic (139108994): mitogen-activated protein kinase kinase 3 [K04432; EC 2.7.12.2]
- Bsk (139107175): mitogen-activated protein kinase 8/9/10 (c-Jun N-terminal kinase) [K04440; EC 2.7.11.24]
- 139113274: p38 MAP kinase [K04441; EC 2.7.11.24]
- Jra (139105131): transcription factor AP-1 [K04448]
- Akt (139101205): RAC serine/threonine-protein kinase [K04456; EC 2.7.11.1]
- Myd88 (139107972): myeloid differentiation primary response protein MyD88 [K04729]
- Pll (139103599): interleukin-1 receptor-associated kinase 1 [K04730; EC 2.7.11.1]
- Tub (139108278): interleukin-1 receptor-associated kinase 4 [K04733; EC 2.7.11.1]
- 139104232: NF-kappa-B inhibitor alpha [K04734]
- Cact (139104483): NF-kappa-B inhibitor alpha [K04734]
- 139107230: toll-interacting protein [K05402]
- Ikkepsilon (139112018): TANK-binding kinase 1 [K05410; EC 2.7.11.10]
- Ikkbeta (139103909): inhibitor of nuclear factor kappa-B kinase subunit beta [K07209; EC 2.7.11.10]
